One subsystem of EMBL GEMs Corynebacterium mycetoides DSM 20632, a genome-scale metabolic model of Corynebacterium mycetoides DSM 20632: 6 reactions and 2 genes.
The model file names no subsystems; reactions are grouped by the subsystem or pathway that their identifiers have in BiGG, VMH, KEGG or MetaCyc, so a group may be only a fragment of its pathway.

1. 4 hydroxyphenylacetate 3 monooxygenase FADH2, EC 1.14.14.9
   FADH2 + O2 + 4-Hydroxyphenylacetate -> FAD + H2O + 3-4-Dihydroxyphenylacetate  (cytosol)
   Genes: WP_092152259.1

2. 3 4 dihydroxyphenylacetate 2 3 dioxygenase, EC 1.13.11.15
   O2 + 3-4-Dihydroxyphenylacetate -> H+ + 2-Hydroxy-5-carboxymethylmuconate-Semialdehyde  (cytosol)

3. 5 carboxymethyl 2 hydroxymuconate delta isomerase, EC 5.3.3.10
   5-Carboxymethyl-2-hydroxymuconate -> 5-Carboxy-2-oxohept-3-enedioate  (cytosol)

4. 5 carboxy 2 oxohept 3 enedioate decarboxylation
   H+ + 5-Carboxy-2-oxohept-3-enedioate -> CO2 + 2-Hydroxyhepta-2-4-dienedioate  (cytosol)
   Genes: WP_092147495.1

5. 2hh24dd hydratase
   H2O + 2-Hydroxyhepta-2-4-dienedioate -> 4-Hydroxy-2-ketopimelate  (cytosol)

6. 4h2kpi Lyase, EC 4.1.2.52
   4-Hydroxy-2-ketopimelate -> Pyruvate + Succinic semialdehyde  (cytosol)

Genes: WP_092152259.1, WP_092147495.1

Subsystem: 4 hydroxyphenylacetate catabolism